A KEGG organism pathway
Organism: Legionella hackeliae (Prokaryotes > Bacteria > other Gammaproteobacteria > Legionella)
Projected from a reference pathway through KEGG orthologs, so not all of it need apply to this organism.

## Genes
- nth (LHA_0181): Endonuclease III [K10773; EC 3.2.2.-, 4.2.99.18]
- ung (LHA_1453): Uracil-DNA glycosylase [K03648; EC 3.2.2.27]
- mutY (LHA_2051): A/G-specific adenine glycosylase [K03575; EC 3.2.2.31]
- LHA_1986: putative 3-methyladenine DNA glycosylase [K03652; EC 3.2.2.21]
- mutM (LHA_2922): Formamidopyrimidine-DNA glycosylase [K10563; EC 3.2.2.23, 4.2.99.18]
- tag (LHA_0030): DNA-3-methyladenine glycosylase 1 [K01246; EC 3.2.2.20]
- LHA_1872: Uracil-DNA glycosylase family 4 protein [K21929; EC 3.2.2.27]
- xhtA (LHA_2805): Endonuclease/exonuclease/phosphatase [K01142; EC 3.1.11.2]
- LHA_2806: Exodeoxyribonuclease III [K01142; EC 3.1.11.2]
- polA (LHA_0215): DNA polymerase I [K02335; EC 2.7.7.7]
- recJ (LHA_1662): Single-stranded-DNA-specific exonuclease recJ [K07462; EC 3.1.-.-]
- ligA (LHA_1263): DNA ligase [K01972; EC 6.5.1.2]

The pathway described above: Base excision repair - Legionella hackeliae
KEGG pathway lha03410
Class: Genetic Information Processing > Replication and repair
